Organism: Paraburkholderia pallida. Proteins placed by automatic annotation (unreviewed entries).

Sub-pathway: L-homocysteine from S-adenosyl-L-homocysteine
Step 1 of 1: adenosylhomocysteinase (EC 3.13.2.1). Genes: ahcY (E1956_03800, A0A4P7CQ99)
  S-adenosyl-L-homocysteine + H2O = L-homocysteine + adenosine [RHEA:21708]

Pathway: L-homocysteine biosynthesis (amino-acid biosynthesis) in Paraburkholderia pallida.
